Acquired partial lipodystrophy / Barraquer-Simons syndrome
Bos taurus pathway, WikiPathways WP5104
This pathway was inferred from Homo sapiens pathway WP5104.gpml (WP5104_r140869) with a 100.0% conversion rate.
Classified as: fat cell; disease pathway; lipodystrophy

Autoimmune diseases have been shown to cause an increased level of C3NeF, which makes the C3bBb complex more stable. Because of this, there will be continuous stimulation of the alternative pathway, leading to excess amounts of membrane attack complex. These MACs will lead to adipocyte lysis, causing Barraquer-Simons syndrome. 
Many patients have shown mutations in the LMNB2 gene, but this is not the case for all patients. Some people with mutations in this gene do not have the disease. More evidence is therefore required to conclude if this gene is linked to the disease.

Patients with this disease have a decrease of fat in the face, neck, upper extremities, trunk and upper abdomen. Some patients also have excess fat over the gluteal region, thighs and calves.

Interactions:
- LMNB2 leads to Barraquer-Simons syndrome (Not enough evidence, but has been shown to be mutated in most patients; PMID 16826530, 21865368)
- LMNB2 -> LMNB2:CAAX complex (transcription/translation) (PMID 18419792, 19956441, 23475188)
- LMNB2:CAAX complex is converted to Farnesyl:LMNB2:CAAX complex (catalysed by FNTA; PMID 18419792, 23475188)
- Farnesyl:LMNB2:CAAX complex is converted to LMNB2:Farnesyl-L-cysteine complex (cleaved by RCE1; PMID 18419792, 23475188)
- LMNB2:Farnesyl-L-cysteine complex is converted to LMNB2:Farnesyl-L-cysteine complex (catalysed by ICMT; PMID 18419792, 23475188)
- LMNB2:Farnesyl-L-cysteine complex binds LMNB2:LMNB1 complex (PMID 18419792, 23475188)
- LMNB2:LMNB1 complex binds LMNA:LMNB2:LMNB1 complex (PMID 21639948)
- LMNA:LMNB2:LMNB1 complex leads to Nuclear lamina (PMID 21639948)
- Nuclear lamina leads to DNA replication RNA transcription Cell cycle regulation Mechanical support etc. (PMID 12921235)
- LMNB1 -> LMNB1:CAAX complex (transcription/translation) (PMID 18419792, 19956441, 23475188)
- LMNB1:CAAX complex is converted to Farnesyl:LMNB1:CAAX complex (catalysed by FNTA; PMID 18419792, 23475188)
- Farnesyl:LMNB1:CAAX complex is converted to LMNB1:Farnesyl-L-cysteine complex (cleaved by RCE1; PMID 18419792, 23475188)
- LMNB1:Farnesyl-L-cysteine complex is converted to LMNB1:Farnesyl-L-cysteine complex (catalysed by ICMT; PMID 18419792, 23475188)
- LMNB1:Farnesyl-L-cysteine complex binds LMNB2:LMNB1 complex (PMID 18419792, 23475188)
- Autoimmune disease leads to Membranoproliferative glomerulonephritis (PMID 14747765)
- Membranoproliferative glomerulonephritis leads to C3NeF (PMID 14747765)
- C3NeF binds C3:CFB complex (PMID 14747765, 29279276)
- C3:CFB complex is converted to C3:CFB:C3NeF complex (PMID 29279276, 14747765)
- C3:CFB complex stimulates Hydrolysis (PMID 18419792)
- C3:CFB:C3NeF complex is converted to C5 (Continuously produced; PMID 29279276)
- C3:CFB:C3NeF complex stimulates Hydrolysis (PMID 14747765, 29279276)
- C5 leads to Excess amount of membrane attack complex (PMID 29279276)
- Excess amount of membrane attack complex leads to Adipocyte lysis (PMID 29279276)
- Adipocyte lysis leads to Barraquer-Simons syndrome (PMID 29279276)
- CFD cleaves CFB (PMID 18419792)
- CFB binds C3 (PMID 18419792)
- C3 is converted to C3:CFB complex (PMID 18419792)
- LMNA binds LMNA:LMNB2:LMNB1 complex
- vesicle is converted to C3 (PMID 18419792)
- C3 is converted to C3 (catalysed by Hydrolysis; PMID 18419792)
- C3 is converted to C3 (PMID 18419792)

Genes and proteins (10): C5, CFD, LMNA, C3, CFB, LMNB2, RCE1, FNTA, ICMT, LMNB1

Metabolites: C3NeF (Wikidata Q106969374), Farnesyl (CHEBI:86019), CAAX (CHEBI:15356), Farnesyl-L-cysteine (CHEBI:86019)

Diagram labels: Not enough evidence; Legend; Mutations; Methylation; Disease; Metabolite; Gene/protein; Continuous stimulation; Adipocyte
References:
- Corvillo F et al. (2018) Acquired partial lipodystrophy and C3 glomerulopathy: Dysregulation of the complement system as a common pathogenic mechanism. Nefrologia. PMID 29279276
- Gruenbaum Y et al. (2003) The nuclear lamina and its functions in the nucleus. Int Rev Cytol. PMID 12921235
- Misra A et al. (2004) Clinical features and metabolic and autoimmune derangements in acquired partial lipodystrophy: report of 35 cases and review of the literature. Medicine (Baltimore). PMID 14747765
- Harboe M et al. (2008) The alternative complement pathway revisited. J Cell Mol Med. PMID 18419792
- Garg A (2011) Clinical review#: Lipodystrophies: genetic and acquired body fat disorders. J Clin Endocrinol Metab. PMID 21865368
- Dittmer TA et al. (2011) The lamin protein family. Genome Biol. PMID 21639948
- Simon DN et al. (2013) Partners and post-translational modifications of nuclear lamins. Chromosoma. PMID 23475188
- Akinci B et al. (2000) Lipodystrophy Syndromes: Presentation and Treatment . PMID 29989768
- Hegele RA et al. (2006) Sequencing of the reannotated LMNB2 gene reveals novel mutations in patients with acquired partial lipodystrophy. Am J Hum Genet. PMID 16826530
- Gao J et al. (2009) CAAX-box protein, prenylation process and carcinogenesis. Am J Transl Res. PMID 19956441
- Broekema MF et al. (2019) Gene-gene and gene-environment interactions in lipodystrophy: Lessons learned from natural PPARγ mutants. Biochim Biophys Acta Mol Cell Biol Lipids. PMID 30742913